# Lipid metabolism > phytosterol biosynthesis > plant sterol pathway > sterol C-24 methyltransferase

Organism: Chenopodium quinoa
Source: MapMan bin assignment (PLAZA 5.0)

Genes assigned to this bin (6):
AUR62036590, LOC110721664, AUR62036718, AUR62031173, AUR62023083, LOC110705694

Identifier: 5.5.1.1
Parent bin: Lipid metabolism > phytosterol biosynthesis > plant sterol pathway
